Lysine degradation II

Organism: Vitis vinifera
Source: Plant Reactome R-VVN-1119365

Inferred computationally, by protein orthology, from the curated rice pathway; names of forms and residue numbers follow that pathway's proteins.

Part of: Amino acid catabolism

Steps, following the curated links (steps without a link are placed after those that make their inputs):

Step 1: NADPH + L-Lys + alpha-ketoglutarate-----> SACN + H2O + NADP+
Inputs: 2OG [mitochondrial matrix] + L-Lys [mitochondrial matrix] + NADPH [mitochondrial matrix]
Outputs: H2O + NADP+ [mitochondrial matrix] + SACN [mitochondrial matrix]
Catalysed by: Vitvi11g00012 [mitochondrion], saccharopine dehydrogenase (NADP+, L-lysine-forming) activity (EC 1.5.1.8)
Where:
  2OG = 2-oxoglutarate(2-)
  L-Lys = L-lysinium(1+)
  SACN = L-saccharopinate(1-)

Step 2: Saccharopine ---> 2-aminoadipate-6-semialdehyde
Inputs: H2O + SACN [plastid] + NAD+ [plastid stroma]
Outputs: 2-aminoadipate-6-semialdehyde [plastid] + L-Glu [plastid stroma] + NADH [plastid stroma]
Catalysed by: Vitvi06g01276 [plastid], saccharopine dehydrogenase (NAD+, L-glutamate-forming) activity (EC 1.5.1.9)
Where:
  2-aminoadipate-6-semialdehyde = allysine
  L-Glu = L-glutamate(1-)

Step 3: 2-aminoadipate-6-semialdehyde + NAD + H2O ---> alpha-aminoadipate + NADH
Inputs: H2O + 2-aminoadipate-6-semialdehyde [mitochondrial matrix] + NAD+ [mitochondrial matrix]
Outputs: alpha-aminoadipate [mitochondrial matrix] + NADH [mitochondrial matrix]
Catalysed by: Homologues of aminoadipate semialdehyde dehydrogenase [mitochondrial matrix], L-aminoadipate-semialdehyde dehydrogenase [NAD(P)+] activity (EC 1.2.1.31)
Where:
  alpha-aminoadipate = 2-aminoadipic acid
  Homologues of aminoadipate semialdehyde dehydrogenase = any of Vitvi09g00078, Vitvi11g00066

Step 4: 2-ketoadipate + lipoamide ---> S-glutaryldihydroliopamide + CO2
Inputs: 2-OA + LIPAM
Outputs: S-glutaryldihydrolipoamide + CO2
Takes place in: mitochondrial matrix
Catalysed by: Vitvi13g04079, oxoglutarate dehydrogenase (succinyl-transferring) activity (EC 1.2.4.2)
Where:
  2-OA = 2-oxoadipate(2-)
  LIPAM = lipoamide
  S-glutaryldihydrolipoamide = S(8)-glutaryldihydrolipoamide
Leads to: step 5

Step 5: S-glutaryldihydrolipoamide + succinyl-CoA ----> Glutaryl-CoA + S-succinyldihydrolipoamide
Inputs: S-glutaryldihydrolipoamide + SUCC-CoA
Outputs: S-succinyldihydrolipoamide + GL-CoA
Takes place in: mitochondrial matrix
Catalysed by: Homologues of 2-oxoglutarate dehydrogenase E2 component, dihydrolipoyllysine-residue succinyltransferase activity (EC 2.3.1.61)
Where:
  SUCC-CoA = succinyl-CoA(5-)
  S-succinyldihydrolipoamide = S(8)-succinyldihydrolipoamide
  GL-CoA = glutaryl-CoA(5-)
  Homologues of 2-oxoglutarate dehydrogenase E2 component = any of Vitvi10g00073, Vitvi19g00521

Members (7): Vitvi06g01276, Vitvi09g00078, Vitvi10g00073, Vitvi11g00012, Vitvi11g00066, Vitvi13g04079, Vitvi19g00521